Pathway: Mycolic acid biosynthesis - Pseudocitrobacter corydidari
KEGG pathway psgc00074
Organism: Pseudocitrobacter corydidari (Prokaryotes > Bacteria > Enterobacteria > Pseudocitrobacter)
Genes are placed on KEGG's reference pathway by orthology. The organism may not use every step.
Class: Metabolism > Lipid metabolism

[Reactions]
- Malonyl-CoA + Acyl-carrier protein => Malonyl-[acyl-carrier protein]. Malonyl-CoA + Acyl-carrier protein <=> CoA + Malonyl-[acyl-carrier protein] (R01626, EC 2.3.1.39). Catalysed by [acyl-carrier-protein] S-malonyltransferase: fabD_1 (G163CM_16290).
- Apo-[acyl-carrier protein] => Acyl-carrier protein. CoA + Apo-[acyl-carrier protein] <=> Adenosine 3',5'-bisphosphate + Acyl-carrier protein (R01625, EC 2.7.8.7). Catalysed by holo-[acyl-carrier protein] synthase: acpS (G163CM_01000); enterobactin synthetase component D / holo-[acyl-carrier protein] synthase: entD (G163CM_22560).
